# PEQU_32783 targets

Organism: Phalaenopsis equestris
Source: PlantRegMap

Genes with the motif in their promoter (648):
PEQU_00040, PEQU_00046, PEQU_00067, PEQU_00083, PEQU_00121, PEQU_00156, PEQU_00224, PEQU_00544, PEQU_00554, PEQU_00612, PEQU_00613, PEQU_00621, PEQU_00628, PEQU_00699, PEQU_00771, PEQU_00788, PEQU_00888, PEQU_00889, PEQU_01003, PEQU_01043, PEQU_01077, PEQU_01115, PEQU_01131, PEQU_01161, PEQU_01196,
PEQU_01302, PEQU_01464, PEQU_01525, PEQU_01535, PEQU_01609, PEQU_01613, PEQU_01614, PEQU_01670, PEQU_01722, PEQU_01746, PEQU_01758, PEQU_01761, PEQU_01829, PEQU_01859, PEQU_01861, PEQU_01920, PEQU_01954, PEQU_02006, PEQU_02011, PEQU_02198, PEQU_02258, PEQU_02305, PEQU_02313, PEQU_02316, PEQU_02412,
PEQU_02428, PEQU_02537, PEQU_02550, PEQU_02569, PEQU_02662, PEQU_02845, PEQU_03026, PEQU_03053, PEQU_03092, PEQU_03107, PEQU_03112, PEQU_03139, PEQU_03256, PEQU_03280, PEQU_03375, PEQU_03385, PEQU_03437, PEQU_03503, PEQU_03525, PEQU_03586, PEQU_03627, PEQU_03630, PEQU_03653, PEQU_03663, PEQU_03671,
PEQU_03704, PEQU_03802, PEQU_03860, PEQU_03872, PEQU_03946, PEQU_04002, PEQU_04187, PEQU_04237, PEQU_04405, PEQU_04490, PEQU_04552, PEQU_04620, PEQU_04630, PEQU_04678, PEQU_04779, PEQU_04830, PEQU_04841, PEQU_04899, PEQU_04917, PEQU_04997, PEQU_05066, PEQU_05121, PEQU_05147, PEQU_05203, PEQU_05249,
PEQU_05253, PEQU_05271, PEQU_05303, PEQU_05321, PEQU_05393, PEQU_05421, PEQU_05451, PEQU_05465, PEQU_05510, PEQU_05546, PEQU_05559, PEQU_05572, PEQU_05639, PEQU_05664, PEQU_05726, PEQU_05897, PEQU_05911, PEQU_05941, PEQU_06004, PEQU_06017, PEQU_06029, PEQU_06053, PEQU_06073, PEQU_06097, PEQU_06139,
PEQU_06159, PEQU_06191, PEQU_06203, PEQU_06265, PEQU_06272, PEQU_06378, PEQU_06399, PEQU_06425, PEQU_06431, PEQU_06600, PEQU_06632, PEQU_06703, PEQU_06800, PEQU_06958, PEQU_06966, PEQU_07036, PEQU_07070, PEQU_07075, PEQU_07109, PEQU_07170, PEQU_07176, PEQU_07194, PEQU_07268, PEQU_07339, PEQU_07490,
PEQU_07494, PEQU_07578, PEQU_07585, PEQU_07589, PEQU_07640, PEQU_07698, PEQU_07813, PEQU_07830, PEQU_07831, PEQU_07862, PEQU_07943, PEQU_07944, PEQU_08010, PEQU_08036, PEQU_08083, PEQU_08110, PEQU_08154, PEQU_08158, PEQU_08162, PEQU_08314, PEQU_08360, PEQU_08444, PEQU_08450, PEQU_08467, PEQU_08540,
PEQU_08576, PEQU_08746, PEQU_08885, PEQU_09007, PEQU_09036, PEQU_09155, PEQU_09196, PEQU_09207, PEQU_09210, PEQU_09258, PEQU_09265, PEQU_09493, PEQU_09512, PEQU_09725, PEQU_09729, PEQU_09753, PEQU_09896, PEQU_09994, PEQU_10006, PEQU_10108, PEQU_10132, PEQU_10142, PEQU_10207, PEQU_10237, PEQU_10279,
PEQU_10302, PEQU_10312, PEQU_10349, PEQU_10458, PEQU_10474, PEQU_10490, PEQU_10497, PEQU_10643, PEQU_10721, PEQU_10723, PEQU_10732, PEQU_10859, PEQU_10991, PEQU_11131, PEQU_11233, PEQU_11242, PEQU_11391, PEQU_11470, PEQU_11480, PEQU_11485, PEQU_11506, PEQU_11538, PEQU_11585, PEQU_11594, PEQU_11623,
PEQU_11641, PEQU_11662, PEQU_11697, PEQU_11717, PEQU_11732, PEQU_11737, PEQU_11801, PEQU_11934, PEQU_11938, PEQU_12004, PEQU_12023, PEQU_12095, PEQU_12128, PEQU_12137, PEQU_12145, PEQU_12239, PEQU_12240, PEQU_12244, PEQU_12320, PEQU_12510, PEQU_12547, PEQU_12663, PEQU_12798, PEQU_12818, PEQU_12873,
PEQU_12886, PEQU_13059, PEQU_13171, PEQU_13172, PEQU_13184, PEQU_13258, PEQU_13286, PEQU_13294, PEQU_13354, PEQU_13386, PEQU_13464, PEQU_13491, PEQU_13596, PEQU_13623, PEQU_13700, PEQU_13729, PEQU_13751, PEQU_13799, PEQU_13823, PEQU_13826, PEQU_13920, PEQU_13986, PEQU_14124, PEQU_14166, PEQU_14283,
PEQU_14339, PEQU_14346, PEQU_14388, PEQU_14436, PEQU_14668, PEQU_14894, PEQU_14949, PEQU_14950, PEQU_15015, PEQU_15152, PEQU_15154, PEQU_15195, PEQU_15389, PEQU_15426, PEQU_15512, PEQU_15519, PEQU_15534, PEQU_15646, PEQU_15648, PEQU_15685, PEQU_15691, PEQU_15789, PEQU_15808, PEQU_15976, PEQU_16046,
PEQU_16078, PEQU_16093, PEQU_16139, PEQU_16180, PEQU_16210, PEQU_16286, PEQU_16378, PEQU_16388, PEQU_16398, PEQU_16503, PEQU_16543, PEQU_16606, PEQU_16683, PEQU_16804, PEQU_16825, PEQU_16828, PEQU_16848, PEQU_16996, PEQU_16998, PEQU_17021, PEQU_17026, PEQU_17175, PEQU_17200, PEQU_17207, PEQU_17278,
PEQU_17327, PEQU_17348, PEQU_17504, PEQU_17557, PEQU_17560, PEQU_17585, PEQU_17605, PEQU_17678, PEQU_17818, PEQU_17830, PEQU_17935, PEQU_17950, PEQU_18095, PEQU_18209, PEQU_18251, PEQU_18267, PEQU_18383, PEQU_18396, PEQU_18535, PEQU_18551, PEQU_18552, PEQU_18643, PEQU_18752, PEQU_18762, PEQU_18784,
PEQU_18798, PEQU_18806, PEQU_18809, PEQU_18891, PEQU_18929, PEQU_18974, PEQU_19209, PEQU_19267, PEQU_19319, PEQU_19341, PEQU_19366, PEQU_19369, PEQU_19416, PEQU_19552, PEQU_19573, PEQU_19625, PEQU_19648, PEQU_19727, PEQU_19751, PEQU_19794, PEQU_19798, PEQU_19838, PEQU_19839, PEQU_19871, PEQU_19970,
PEQU_19989, PEQU_20035, PEQU_20097, PEQU_20396, PEQU_20403, PEQU_20405, PEQU_20581, PEQU_20583, PEQU_20658, PEQU_20680, PEQU_20737, PEQU_20780, PEQU_20869, PEQU_20924, PEQU_20936, PEQU_20953, PEQU_20992, PEQU_21085, PEQU_21135, PEQU_21171, PEQU_21315, PEQU_21399, PEQU_21443, PEQU_21491, PEQU_21505,
PEQU_21507, PEQU_22080, PEQU_22187, PEQU_22282, PEQU_22418, PEQU_22444, PEQU_22484, PEQU_22531, PEQU_22593, PEQU_22644, PEQU_22874, PEQU_23155, PEQU_23183, PEQU_23223, PEQU_23279, PEQU_23289, PEQU_23294, PEQU_23295, PEQU_23347, PEQU_23359, PEQU_23620, PEQU_23627, PEQU_23690, PEQU_23751, PEQU_23764,
PEQU_23800, PEQU_24097, PEQU_24159, PEQU_24161, PEQU_24214, PEQU_24245, PEQU_24355, PEQU_24356, PEQU_24481, PEQU_24509, PEQU_24595, PEQU_24670, PEQU_24671, PEQU_24767, PEQU_24768, PEQU_24792, PEQU_24810, PEQU_25012, PEQU_25019, PEQU_25038, PEQU_25056, PEQU_25062, PEQU_25104, PEQU_25325, PEQU_25326,
PEQU_25398, PEQU_25546, PEQU_25763, PEQU_25840, PEQU_25904, PEQU_25922, PEQU_25942, PEQU_26124, PEQU_26172, PEQU_26384, PEQU_26429, PEQU_26562, PEQU_26620, PEQU_26659, PEQU_26702, PEQU_26737, PEQU_26769, PEQU_26791, PEQU_27002, PEQU_27051, PEQU_27062, PEQU_27140, PEQU_27205, PEQU_27345, PEQU_27453,
PEQU_27476, PEQU_27700, PEQU_27729, PEQU_27740, PEQU_27786, PEQU_27858, PEQU_27859, PEQU_27911, PEQU_28025, PEQU_28061, PEQU_28314, PEQU_28338, PEQU_28420, PEQU_28422, PEQU_28434, PEQU_28634, PEQU_28855, PEQU_29016, PEQU_29105, PEQU_29164, PEQU_29271, PEQU_29286, PEQU_29313, PEQU_29472, PEQU_29478,
PEQU_29480, PEQU_29655, PEQU_30085, PEQU_30092, PEQU_30104, PEQU_30279, PEQU_30301, PEQU_30491, PEQU_30605, PEQU_30952, PEQU_30957, PEQU_31140, PEQU_31172, PEQU_31508, PEQU_31514, PEQU_31711, PEQU_31722, PEQU_31729, PEQU_31744, PEQU_31761, PEQU_31787, PEQU_31808, PEQU_31870, PEQU_31989, PEQU_32010,
PEQU_32105, PEQU_32227, PEQU_32371, PEQU_32384, PEQU_32425, PEQU_32483, PEQU_32513, PEQU_32553, PEQU_32587, PEQU_32623, PEQU_32677, PEQU_32761, PEQU_32769, PEQU_32826, PEQU_32870, PEQU_33048, PEQU_33069, PEQU_33276, PEQU_33293, PEQU_33372, PEQU_33375, PEQU_33404, PEQU_33586, PEQU_33670, PEQU_33678,
PEQU_33685, PEQU_33860, PEQU_33916, PEQU_34017, PEQU_34056, PEQU_34361, PEQU_34712, PEQU_34725, PEQU_34801, PEQU_34935, PEQU_34942, PEQU_35027, PEQU_35112, PEQU_35194, PEQU_35243, PEQU_35280, PEQU_35425, PEQU_35571, PEQU_35633, PEQU_35680, PEQU_35866, PEQU_35924, PEQU_35942, PEQU_35943, PEQU_35996,
PEQU_36121, PEQU_36135, PEQU_36269, PEQU_36427, PEQU_36441, PEQU_36493, PEQU_36616, PEQU_36838, PEQU_36859, PEQU_37019, PEQU_37061, PEQU_37068, PEQU_37106, PEQU_37254, PEQU_37305, PEQU_37391, PEQU_37712, PEQU_37741, PEQU_37829, PEQU_37853, PEQU_37869, PEQU_37872, PEQU_37880, PEQU_37929, PEQU_37998,
PEQU_38327, PEQU_38364, PEQU_38413, PEQU_38447, PEQU_38500, PEQU_38752, PEQU_38759, PEQU_38865, PEQU_39067, PEQU_39075, PEQU_39138, PEQU_39235, PEQU_39238, PEQU_39435, PEQU_39499, PEQU_39560, PEQU_39598, PEQU_39765, PEQU_39818, PEQU_39850, PEQU_39859, PEQU_39912, PEQU_39942, PEQU_39996, PEQU_40075,
PEQU_40099, PEQU_40260, PEQU_40281, PEQU_40290, PEQU_40506, PEQU_40569, PEQU_40608, PEQU_40637, PEQU_40803, PEQU_40951, PEQU_41059, PEQU_41110, PEQU_41371, PEQU_41647, PEQU_41713, PEQU_41726, PEQU_41768, PEQU_41778, PEQU_41860, PEQU_41926, PEQU_42055, PEQU_42230, PEQU_42290
